DNA IR-double strand breaks and cellular response via ATM (part 1 of 3)
Sus scrofa pathway, WikiPathways WP3959
This pathway was inferred from Homo sapiens pathway WP3959.gpml (WP3959_r141129) with a 93.0% conversion rate.
Classified as: disease of cellular proliferation; altered double-strand DNA repair pathway; altered programmed cell death pathway; pathway pertinent to DNA replication and repair, cell cycle, maintenance of genomic integrity, RNA and protein biosynthesis

Wide-ranging correlations are found between the initial physical features of radiation exposure and the possibility of biological consequences. These persist even with the chain of physical, chemical and biological processes that eliminate the majority of the early damage.

Ionizing radiations (IRs) generate hundreds of different simple chemical products in DNA as well multitudes of clustered combinations. The simple products, including single-strand breaks (SSBs), tend to correlate poorly with biological effectiveness. However, when IR produce double-strand breaks (DSBs) in DNA it comes a large rise in relative biological response to cellular damage. In general terms, IRs produce a wide variety of DNA lesions and DSBs are considered to be the major actor responsible for cell death. If unrepaired or improperly repaired, DSBs contribute to chromosomal aberrations, which may lead to human disorders including cancer. The accurate preservation of chromosome continuity in human cells during either DNA replication or repair is critical for preventing the conversion of normal cells to an oncogenic status.

The production of DSBs can be quantified by biochemical techniques, e.g., pulsed field gel electrophoresis (PFGE) and cell imaging, either globally or damage specific, through immunostaining of marker proteins or recruitment of fluorescent proteins to the DNA breaks.

In vertebrate cells, the elimination of DSBs with minimal nucleotide sequence change involves the spatiotemporal orchestration of an apparently endless number of proteins ranging, according to their action, from the nucleotide level to nucleosome organization and chromosome architecture. DSBs trigger a multitude of post-translational modifications that alter both, catalytic activities and the specificity of protein interactions including: phosphorylation, methylation, ubiquitylation, acetylation, and SUMOylation, followed by the turnaround of these changes as repair has been completed.

In mammalian cells, the formation of DSBs initiates a massive global cellular response, either checkpoint signaling and repair or cell death (apoptosis). A major role is that of the MRN (MRE11/RAD50/NBS1) complex binding to DSBs and facilitating the activation of ATM (Ataxia Telangiectasia Mutated) protein, a key PI3K (Phosphatidylinositol 3-kinase) related kinase in the DNA damage response (DDR). At the break site, ATM autophosphorylates, allowing its activation and the following phosphorylation of several substrates in the surrounding chromatin.
The following pathway diagrams the early events of the cellular response after DSBs by IR through the activation of ATM in human cells.

Steps of the pathway (the order is not curated; it follows the arrows of the diagram):
1. RAD50 [nucleus] catalyses MRE11:RAD50:NBN complex
2. MRE11:RAD50:NBN complex -> [DNA repair] (dashed line)
3. MRE11:RAD50:NBN complex stimulates ATM [nucleus] (PMID 15064416)
4. MRE11:RAD50:NBN complex -> [Damage processing] (dashed line)
5. ATM [nucleus] stimulates DCLRE1C [nucleus] (PMID 15468306, 15456891)
6. ATM [nucleus] stimulates RAD17 [nucleus] (PMID 11418864, 11687627)
7. ATM [nucleus] stimulates RAD9A [nucleus] (PMID 11278446)
8. ATM [nucleus] stimulates TERF2 [nucleus] (PMID 16223874)
9. ATM [nucleus] stimulates NABP2 [nucleus] (PMID 18449195)
10. ATM [nucleus] stimulates FANCD2 [nucleus] (PMID 12612651)
11. ATM [nucleus] -| UPF1 [nucleus] (PMID 18158334)
12. ATM [nucleus] stimulates SMC3 [nucleus] (PMID 18442975)
13. ATM [nucleus] -> ATM (dashed line; PMID 20932475)
14. ATM [nucleus] stimulates NBN [nucleus] (PMID 12861053, 12814430)
15. ATM [nucleus] stimulates SMC1A [nucleus] (PMID 11877376)
16. ATM [nucleus] stimulates RIF1 (PMID 18077418, 15342490)
17. ATM [nucleus] stimulates CHEK2 [nucleus] (PMID 10973490, 9836640, 11298456)
18. ATM [nucleus] stimulates H2AX [nucleus] (PMID 16531125, 18285803)
19. ATM [nucleus] stimulates ATF2 [nucleus] (PMID 15916964)
20. ATM [nucleus] stimulates CHEK1 [nucleus] (PMID 17525332, 11252893)
21. ATM [nucleus] stimulates MDC1 [nucleus] (PMID 18006705)
22. ATM [nucleus] stimulates E2F1 [nucleus] (stimulated by MCPH1 [nucleus]; PMID 11459832, 18660752)
23. ATM [nucleus] stimulates BRCA1 [nucleus] (stimulated by MCPH1 [nucleus]; PMID 11278964, 1055055)
24. ATM [nucleus] stimulates ABL1 [nucleus] (PMID 9168116, 15686624)
25. ATM [nucleus] stimulates RASSF1 (PMID 19962312)
26. ATM [nucleus] stimulates TP53 [nucleus] (SPIKE 00006; PMID 9733514, 9733515, 9843217)
27. ATM [nucleus] -| MDM2 [nucleus] (PMID 11331603, 10611322)
28. ATM [nucleus] stimulates PRKDC [nucleus] (PMID 17189255)
29. ATM [nucleus] -| EXO1 [nucleus] (PMID 20019063)
30. ATM [nucleus] -| TRIM28 [nucleus] (PMID 17942393, 20424263)
31. DCLRE1C [nucleus] -> [DNA repair] (dashed line; PMID 15811628, 15936993)
32. RAD17 [nucleus] -> [Cell cycle checkpoint activation] (dashed line; PMID 11687627, 15538388, 15235112)
33. RAD9A [nucleus] -> [Cell cycle checkpoint activation] (dashed line; PMID 10713044, 21659603)
34. TERF2 [nucleus] -> [DNA repair] (dashed line; PMID 20655466)
35. NABP2 [nucleus] -> [DNA repair] (dashed line; PMID 19605351, 19683501)
36. NABP2 [nucleus] -> [G2/M-phase checkpoint] (dashed line)
37. FANCD2 [nucleus] -> BRCA2:FANCD1 (BRCA2) complex (dashed line)
38. BRCA2:FANCD1 (BRCA2) complex -> [DNA repair] (dashed line)
39. UPF1 [nucleus] -> [mRNA nonsense-mediated decay (NMD)] (dashed line; PMID 21145460, 11163187, 10999600)
40. SMC3 [nucleus] catalyses Cohesin [nucleus] (PMID 20634189, 16810316, 21699228, 17273969)
41. Cohesin [nucleus] -> [Intra-S-phase checkpoint mediated arrest of cell cycle progression] (dashed line; PMID 16810316)
42. ATM modifies TRAF6 (PMID 21872579, 20932475)
43. TRAF6 -> ATM:TRAF6 complex
44. ATM:TRAF6 complex -> [NFkB activation] (dashed line; PMID 20932475, 21245467)
45. [NFkB activation] -> [Cell survival] (dashed line)
46. NBN [nucleus] -> MRE11:RAD50:NBN complex (dashed line)
47. NBN [nucleus] catalyses MRE11:RAD50:NBN complex
48. SMC1A [nucleus] catalyses Cohesin [nucleus] (PMID 18832153, 11877376, 21056556)
49. RIF1 -> [Intra-S-phase checkpoint mediated arrest of cell cycle progression] (dashed line; PMID 15342490)
50. CHEK2 [nucleus] stimulates BRCA1 [nucleus] (PMID 10724175)
51. CHEK2 [nucleus] -| CDC25C (GFRA3) [nucleus] (PMID 10681541)
52. BRCA1 [nucleus] -| ABL1 [nucleus] (PMID 12919958)
53. BRCA1 [nucleus] -> [G2/M-phase checkpoint] (dashed line; PMID 11836499)
54. ABL1 [nucleus] -| PRKDC [nucleus] (PMID 9295282, 9109492, 15686624)
55. PRKDC [nucleus] -| TRIM28 [nucleus] (PMID 19444312)
56. PRKDC [nucleus] -> [Damage processing] (dashed line; PMID 14734805, 9435225, 9679063)
57. CDC25C (GFRA3) [nucleus] -> [M-Phase progression] (dashed line; PMID 8119945)
58. H2AX [nucleus] -> MCPH1 [nucleus] (dashed line)
59. H2AX [nucleus] catalyses H2AX:MDC1 complex
60. H2AX [nucleus] stimulates MDC1 [nucleus] (PMID 12607005)
61. H2AX [nucleus] stimulates MCPH1 [nucleus] (PMID 17599047)
62. MCPH1 [nucleus] -> [DNA repair] (dashed line; PMID 12046007, 15220350, 15199523)
63. H2AX:MDC1 complex -> RNF8 [nucleus] (dashed line; PMID 18001824)
64. H2AX:MDC1 complex stimulates BLM [nucleus] + DNA DSBs [nucleus] (PMID 18644834)
65. H2AX:MDC1 complex stimulates NBN [nucleus] (PMID 17963495)
66. H2AX:MDC1 complex stimulates ACTL6A:KAT5 complex (PMID 16904321)
67. H2AX:MDC1 complex -> ACTL6A:KAT5 complex (dashed line; PMID 16904321)
68. RNF8 [nucleus] -> [DNA repair] (dashed line; PMID 18001824, 19203579, 18006705, 18001825, 21857671)
69. BLM [nucleus] -> [DNA repair] (dashed line; PMID 12019152)
70. BLM [nucleus] stimulates TP53 [nucleus] (PMID 15806145)
71. TP53 [nucleus] -| CDC25C (GFRA3) [nucleus] (PMID 18431400)
72. TP53 [nucleus] is required for PCNA [nucleus] (PMID 7915517)
73. PCNA [nucleus] -> DNA polymerase delta tetramer [nucleus] (dashed line; PMID 9038370)
74. DNA polymerase delta tetramer [nucleus] -> [Damage processing] (dashed line)
75. ACTL6A:KAT5 complex -> [DNA repair] (dashed line)
76. ACTL6A:KAT5 complex stimulates ATM [nucleus] (PMID 17923702)
77. MDC1 [nucleus] stimulates RNF8 [nucleus] (PMID 18001824)
78. MDC1 [nucleus] catalyses H2AX:MDC1 complex (PMID 15201865, 16377563)
79. MDC1 [nucleus] stimulates TP53BP1 [nucleus] (PMID 16009723)
80. TP53BP1 [nucleus] stimulates TP53 [nucleus] (PMID 17634560)
81. MCPH1 [nucleus] stimulates TP53BP1 [nucleus]
82. ATF2 [nucleus] -> MRE11:RAD50:NBN complex (dashed line)
83. ATF2 [nucleus] -> [Intra-S-phase checkpoint mediated arrest of cell cycle progression] (dashed line)
84. CHEK1 [nucleus] stimulates RAD51 [nucleus] (PMID 18285803)
85. CHEK1 [nucleus] -| CDC25C (GFRA3) [nucleus] (PMID 10681541)
86. RAD51 [nucleus] stimulates RAD52 [nucleus] (PMID 10448035)
87. RAD52 [nucleus] -> [DNA repair] (dashed line)
88. RAD52 [nucleus] stimulates RAD51 [nucleus] (PMID 10448035)
89. E2F1 [nucleus] stimulates RAD51 [nucleus] (PMID 16223874)
90. E2F1 [nucleus] stimulates BRCA1 [nucleus] (stimulated by MCPH1 [nucleus]; PMID 18660752, 18319725)
91. E2F1 [nucleus] stimulates TP73 [nucleus] (PMID 11988839, 17488475)
92. TP73 [nucleus] -> [Apoptosis] (dashed line; PMID 18174154, 10203277)
93. RASSF1 stimulates STK3 (PMID 19962312, 17889669, 21199877)
94. STK3 stimulates LATS1 (PMID 15688006)
95. LATS1 stimulates YAP1 (PMID 18158288)
96. YAP1 stimulates TP73 [nucleus] (PMID 19788416, 17889669)
97. MDM2 [nucleus] -| KAT5 [nucleus] (PMID 16904321)
98. MDM2 [nucleus] -| TP53 [nucleus] (stimulated by TRIM28 [nucleus]; PMID 12167711, 15364927, 15838523, 20639885, 19579266)
99. MDM2 [nucleus] catalyses MDM2:P14ARF (CDKN2A) complex (PMID 16915296)
100. KAT5 [nucleus] stimulates ATM [nucleus] (PMID 16141325)
101. KAT5 [nucleus] catalyses ACTL6A:KAT5 complex
102. MDM2:P14ARF (CDKN2A) complex stimulates TP53 [nucleus] (PMID 16915296)
103. EXO1 [nucleus] -> [Damage processing] (dashed line; PMID 14636568, 11809771, 14676842)
104. DNA DSBs [nucleus] stimulates PARP1 [nucleus]
105. DNA DSBs [nucleus] is required for ATM [nucleus] (PMID 11454856, 10464290)
106. DNA DSBs [nucleus] stimulates H2AX [nucleus] (PMID 16288057)
107. PARP1 [nucleus] stimulates MRE11 [nucleus] (PMID 18025084)
108. PARP1 [nucleus] stimulates ATM [nucleus] (PMID 17459151, 18025084, 17428792)
109. MRE11 [nucleus] catalyses MRE11:RAD50:NBN complex
110. BRCA2 [nucleus] catalyses BRCA2:FANCD1 (BRCA2) complex
111. FANCD1 (BRCA2) [nucleus] catalyses BRCA2:FANCD1 (BRCA2) complex
112. ATR [nucleus] stimulates FANCD2 [nucleus] (dashed line; PMID 16943440)
113. ATR [nucleus] stimulates CHEK1 [nucleus] (dashed line; PMID 10859164, 11090622, 15279789, 16431910, 12781359, 12766152, 16360315, 11390642, 15272308)
114. ATR [nucleus] stimulates BRCA1 [nucleus] (dashed line; PMID 12773400, 17478428, 20936109)
115. P (ATM) stimulates BID (PMID 16122425, 18662573, 16122426)
116. BID -> [Cell cycle checkpoint activation] (dashed line; PMID 14583606)
117. BID stimulates BAK1 (PMID 10950869)
118. BID -> BAX [mitochondria] (dashed line; PMID 15574335)
119. BAK1 -> [Apoptosis] (dashed line; PMID 17157251, 8521816)
120. BAX [mitochondria] stimulates APAF1 (PMID 11709054)
121. APAF1 modifies CASP9 (PMID 9488720, 9922454)
122. CASP9 => APAF1:CASP9 complex
123. APAF1:CASP9 complex stimulates CASP3 (PMID 9390557)
124. CASP3 -> [Apoptosis] (dashed line; PMID 10608812, 9660939, 11931755, 9351817, 10672017, 11053413, 7596430, 9751706)
125. ACTL6A [nucleus] stimulates ATM [nucleus] (PMID 16141325)
126. ACTL6A [nucleus] catalyses ACTL6A:KAT5 complex
127. CDK5 [nucleus] stimulates ATM [nucleus] (PMID 19151707)
128. HSF1 [nucleus] stimulates PRKDC [nucleus] (PMID 12919958)
129. P14ARF (CDKN2A) [nucleus] catalyses MDM2:P14ARF (CDKN2A) complex (PMID 16915296)
130. P14ARF (CDKN2A) [nucleus] -> [Cell cycle arrest at G1 & G2] (dashed line)

Gene products (55): ATR, MCPH1, TP73, RAD51, BAX, ATM, E2F1, EXO1, KAT5, TP53BP1, STK3, RASSF1, SMC3, PRKDC, MRE11, PCNA, HSF1, MDC1, ACTL6A, CHEK1, APAF1, TP53, DCLRE1C, TRAF6, TERF2, UPF1, CASP9, CDK5, MDM2, BLM, RAD50, NBN, RAD52, NABP2, RAD17, BAK1, PARP1, BRCA2, CHEK2, TRIM28, SMC1A, LATS1, BRCA1, CDKN2A, BID, RAD9A, H2AX, CASP3, RNF8, RIF1, GFRA3, ABL1, ATF2, YAP1, FANCD2

Linked pathways: Apoptosis; mRNA nonsense-mediated decay (NMD); M-Phase progression; Intra-S-phase checkpoint mediated arrest of cell cycle progression; NFkB activation; DNA repair; Cell cycle checkpoint activation; G2/M-phase checkpoint; Damage processing; Cell survival; Cell cycle arrest at G1 & G2
Diagram labels: Legend; Translocation path; Relation to path; Relation to path (intermediate steps not shown); Path to process; Stimulation path; Inhibition path; Intermediate paths not shown; Member of the group; ATM-TRAF6-cIAP1 module; MRN complex; NuA4 complex; ARF-MD2M complex
Notes on components:
- ATR: From Pathway: SPIKE 00003
- KAT5: Q92993 is the catalytic subunit of the NuA4 histone acetyltransferase complex.
Literature for components:
- MCPH1: PMID 12046007, 15199523, 15220350
- TP73: PMID 10203277, 18174154, 9802988, 10362363
- RAD51: PMID 26253028, 20413593, 12205100, 18417535
- BAX: PMID 8358790, 10228148, 11106734, 18948948
- E2F1: PMID 8964493, 7958836, 7969176, 8170954, 7838523, 12717439
- EXO1: PMID 9685493, 10364235, 11809771, 11842105
- KAT5: PMID 16141325, 14966270, 15310756
- TP53BP1: PMID 11331310, 12364621, 17553757, 12447382, 12697768, 12824158
- STK3: PMID 21104395, 21199877, 20212043, 19525978, 16930133, 15618521, 8566796
- RASSF1: PMID 21199877, 18566590, 16510573, 15949439, 14743218, 12024041, 11333291
- SMC3: PMID 11076961, 19907496, 19629043, 23361318
- PRKDC: PMID 9435225, 14734805, 7671312, 7594449
- MRE11: PMID 15064416, 11741547, 9705271, 9651580
- PCNA: PMID 2882507, 2565339, 17115032
- HSF1: PMID 16278218, 11583998, 9121459, 8946918, 11447121
- MDC1: PMID 14695167, 12607003, 15201865, 15377652
- ACTL6A: PMID 14966270
- CHEK1: PMID 18317453, 18510930, 15650047, 15659650, 14988723, 14559997, 12676925, 12676583, 11821419, 9278511
- [Apoptosis]: PMID 14634621, 14561771, 4561027, 15218528
- APAF1: PMID 9267021, 10364241, 11389439, 12149244
- TP53: PMID 4006916, 2946935, 3025664, 8632903
- DCLRE1C: PMID 15936993, 15811628, 15456891, 15574327, 15468306, 15071507, 11336668
- [mRNA nonsense-mediated decay (NMD)]: PMID 21042587, 21149266, 23083810, 23467123
- TRAF6: PMID 12140561, 11057907, 8837778
- TERF2: PMID 9476899, 16166375, 20655466
- UPF1: PMID 11163187, 10999600, 19556969
- CASP9: PMID 9812896, 12782307, 16689829, 17899380
- CDK5: PMID 24235147, 21044075, 20826806, 17611284, 17591690, 20061803
- MDM2: PMID 15315825, 9450543, 10722742
- [Intra-S-phase checkpoint mediated arrest of cell cycle progression]: PMID 23333306
- BLM: PMID 7585968, 9388480, 11916980
- Cohesin: PMID 11076961, 11877376, 16438930, 17102637, 19468298, 19629043
- RAD50: PMID 12384589, 11741547, 10888888, 9651580
- MCPH1: PMID 15220350, 16479174, 22139841, 22154951, 22908299
- RAD52: PMID 21804533, 19338310, 12883740, 12750383, 12370410, 12191481, 17525332, 12379650, 10673031, 7526206, 7774019
- NABP2: PMID 18449195, 19605351, 19683501
- RAD17: PMID 15235112, 15538388, 14500819, 11687627, 11418864, 10208430
- BAK1: PMID 7715730, 7715731, 8521816
- PARP1: PMID 27257257, 23230272, 18172500
- CHEK2: PMID 10097108, 9889122, 15279791, 17715138, 18317453
- TRIM28: PMID 8769649, 17178852, 16862143, 17704056, 20858735
- SMC1A: PMID 11877377, 12199140, 15640246, 18832153, 23638217
- LATS1: PMID 18158288, 15220930, 15122335
- BRCA1: PMID 11836499, 23680151, 20364141, 7545954, 7939630, 12215251, 23200932, 23747889, 23802008, 23519070, 23388117, 22991823, 22522501
- P14ARF (CDKN2A): PMID 18305112, 15989956, 15567177, 15361825, 14636574, 11314011, 11314038
- ATM: PMID 9735376, 9363685, 8589678, 8665503, 9199932, 7792600, 8521392, 8969240, 9050866
- BID: PMID 16582605, 12207176, 8918887
- RAD9A: PMID 23788429, 20305300
- H2AX: PMID 22704343, 20493860, 19707781, 18804552, 17622968, 12963833
- [DNA repair]: PMID 22743550, 21737170, 21329706, 20004154, 7488937
- CASP3: PMID 7983002, 15003516, 9045680, 11550094, 11931755, 12576443
- RNF8: PMID 18001824, 21857671, 18001825
- RIF1: PMID 15342490, 15583028, 19483192
- [Cell cycle checkpoint activation]: PMID 20515729, 20006736, 16903208, 21963855, 22083606
- [G2/M-phase checkpoint]: PMID 7606819, 9052673, 17088560
- DNA polymerase delta tetramer: PMID 9518481, 16464007
- CDC25C (GFRA3): PMID 2195549, 12857880, 17097061
- ABL1: PMID 9037071, 11114745, 15686624, 20841568
- ATF2: PMID 22260696, 18677098, 17935492
- YAP1: PMID 25778702, 21364637, 18280240, 17974916
- FANCD2: PMID 19465921, 15650050, 15671039, 15454491, 15377654, 15115758, 15314022, 12086603, 12239151, 11239454
References:
- Bratton SB et al. (2001) Caspase-3 cleaves Apaf-1 into an approximately 30 kDa fragment that associates with an inappropriately oligomerized and biologically inactive approximately 1.4 MDa apoptosome complex. Cell Death Differ. PMID 11550094
- O'Neill T et al. (2002) Determination of substrate motifs for human Chk1 and hCds1/Chk2 by the oriented peptide library approach. J Biol Chem. PMID 11821419
- Singleton MR et al. (2002) Structure of the single-strand annealing domain of human RAD52 protein. Proc Natl Acad Sci U S A. PMID 12370410
- Krum SA et al. (2010) BRCA1 Forms a Functional Complex with γ-H2AX as a Late Response to Genotoxic Stress. J Nucleic Acids. PMID 20936109
- Cory S et al. (2003) The Bcl-2 family: roles in cell survival and oncogenesis. Oncogene. PMID 14634621
- Pan G et al. (1998) Caspase-9, Bcl-XL, and Apaf-1 form a ternary complex. J Biol Chem. PMID 9488720
- Srivastava N et al. (2009) Role of H2AX in DNA damage response and human cancers. Mutat Res. PMID 18804552
- Jeggo PA et al. (2011) The role of homologous recombination in radiation-induced double-strand break repair. Radiother Oncol. PMID 21737170
- Lee JS et al. (2000) hCds1-mediated phosphorylation of BRCA1 regulates the DNA damage response. Nature. PMID 10724175
- Sadhu K et al. (1990) Human homolog of fission yeast cdc25 mitotic inducer is predominantly expressed in G2. Proc Natl Acad Sci USA. PMID 2195549
- Gerlitz G (2010) HMGNs, DNA repair and cancer. Biochim Biophys Acta. PMID 20004154
- Wilson DM 3rd et al. (1998) Hex1: a new human Rad2 nuclease family member with homology to yeast exonuclease 1. Nucleic Acid Res. PMID 9685493
- Song MS et al. (2008) The tumour suppressor RASSF1A promotes MDM2 self-ubiquitination by disrupting the MDM2-DAXX-HAUSP complex. EMBO J. PMID 18566590
- Honda M et al. (2011) Tyrosine phosphorylation enhances RAD52-mediated annealing by modulating its DNA binding. EMBO J. PMID 21804533
- Goodhead DT (1994) Initial events in the cellular effects of ionizing radiations: clustered damage in DNA. Int J Radiat Biol. PMID 7905912
- Porazinski S et al. (2015) YAP is essential for tissue tension to ensure vertebrate 3D body shape. Nature. PMID 25778702
- Paull TT et al. (1998) The 3' to 5' exonuclease activity of Mre 11 facilitates repair of DNA double-strand breaks. Mol Cell. PMID 9651580
- Medema RH et al. (2012) Checkpoint control and cancer. Oncogene. PMID 21963855
- Weber JD et al. (2000) Cooperative signals governing ARF-mdm2 interaction and nucleolar localization of the complex. Mol Cell Biol. PMID 10713175
- Huang J et al. (2009) SOSS complexes participate in the maintenance of genomic stability. Mol Cell. PMID 19683501
- Bolderson E et al. (2010) Phosphorylation of Exo1 modulates homologous recombination repair of DNA double-strand breaks. Nucleic Acid Res. PMID 20019063
- Baynton K et al. (2003) WRN interacts physically and functionally with the recombination mediator protein RAD52. J Biol Chem. PMID 12750383
- Ziółkowska-Suchanek I et al. (2013) The MRN protein complex genes: MRE11 and RAD50 and susceptibility to head and neck cancers. Mol Cancer. PMID 24079363
- Strausfeld U et al. (1994) Activation of p34cdc2 protein kinase by microinjection of human cdc25C into mammalian cells. Requirement for prior phosphorylation of cdc25C by p34cdc2 on sites phosphorylated at mitosis. J Biol Chem. PMID 8119945
- Shao Z et al. (2012) Specific recognition of phosphorylated tail of H2AX by the tandem BRCT domains of MCPH1 revealed by complex structure. J. Struct. Biol.. PMID 22154951
- Chen G et al. (1996) The product of the ATM gene is a 370-kDa nuclear phosphoprotein. J Biol Chem. PMID 8969240
- Deffenbaugh AM et al. (2002) Characterization of common BRCA1 and BRCA2 variants. Genet Test. PMID 12215251
- Goodhead DT (1989) The initial physical damage produced by ionizing radiations. Int J Radiat Biol. PMID 2573657
- Legube G et al. (2004) Role of the histone acetyl transferase Tip60 in the p53 pathway. J Biol Chem. PMID 15310756
- Kharbanda S et al. . PMID 9109492
- Allalunis-Turner J et al. (1997) Intact G2-phase checkpoint in cells of a human cell line lacking DNA-dependent protein kinase activity. Radiat Res. PMID 9052673
- Restle A et al. (2005) Differences in the association of p53 phosphorylated on serine 15 and key enzymes of homologous recombination. Oncogene. PMID 15806145
- Suzuki H et al. (2005) The ARF tumor suppressor inhibits BCL6-mediated transcriptional repression. Biochem Biophys Res Commun. PMID 15567177
- Stolz A et al. (2010) The CHK2-BRCA1 tumour suppressor pathway ensures chromosomal stability in human somatic cells. Mat Cell Biol. PMID 20364141
- Wang X et al. (2006) Phosphorylation of HSF1 by MAPK-activated protein kinase 2 on serine 121, inhibits transcriptional activity and promotes HSP90 binding. J Biol Chem. PMID 16278218
- Blattner C et al. (Mol Cell Biol) Hypophosphorylation of Mdm2 augments p53 stability. 2002. PMID 12167711
- Yuan ZM et al. (1997) Inhibition of phosphatidylinositol 3-kinase by c-Abl in the genotoxic stress response. J Biol Chem. PMID 9295282
- Shaul Y et al. (2005) Role of c-Abl in the DNA damage stress response. Cell Res. PMID 15686624
- Kass EM et al. (2007) Stability of checkpoint kinase 2 is regulated via phosphorylation at serine 456. J Biol Chem. PMID 17715138
- Singh N et al. (2012) Molecular basis for the association of microcephalin (MCPH1) protein with the cell division cycle protein 27 (Cdc27) subunit of the anaphase-promoting complex. JBC. PMID 22139841
- Ruiz de Almodóvar JM et al. (1994) Dose-rate effect for DNA damage induced by ionizing radiation in human tumor cells. Radiat Res. PMID 8146338
- Musio A et al. (2005) SMC1 involvement in fragile site expression. Hum Mol Genet. PMID 15640246
- Wei MC et al. (2000) tBID, a membrane-targeted death ligand, oligomerizes BAK to release cytochrome c. Genes Dev. PMID 10950869
- Banin S et al. (1998) nhanced phosphorylation of p53 by ATM in response to DNA damage. Science. PMID 9733514
- Brown KD et al. (1997) The ataxia-telangiectasia gene product, a constitutively expressed nuclear protein that is not up-regulated following genome damage. Proc Natl Acad Sci USA. PMID 9050866
- Singh N et al. (2012) Dual recognition of phosphoserine and phosphotyrosine in histone variant H2A.X by DNA damage response protein MCPH1. PNAS. PMID 22908299
- Ward JF (1991) DNA damage and repair. Basic Life Sci. PMID 1811480
- Kao J et al. (2006) gamma-H2AX as a therapeutic target for improving the efficacy of radiation therapy. Curr Cancer Drug Targets. PMID 16712457
- Hinz M et al. (2010) A cytoplasmic ATM-TRAF6-cIAP1 module links nuclear DNA damage signaling to ubiquitin-mediated NF-κB activation. Mol Cell. PMID 20932475
- Park Y et al. (2011) Mammalian MST2 kinase and human Salvador activate and reduce estrogen receptor alpha in the absence of ligand. J Mol Med (Berl). PMID 21104395
- Tompkins VS et al. (2007) A novel nuclear interactor of ARF and MDM2 (NIAM) that maintains chromosomal stability. J Biol Chem. PMID 17110379
- Tomimatsu N et al. (2009) Distinct roles of ATR and DNA-PKcs in triggering DNA damage responses in ATM-deficient cells. EMBO Rep. PMID 19444312
- Graves PR et al. (2000) The Chk1 protein kinase and the Cdc25C regulatory pathways are targets of the anticancer agent UCN-01. J Biol Chem. PMID 10681541
- Sun Y et al. (2006) Nuclear exclusion of separase prevents cohesin cleavage in interphase cells. Cell Cycle. PMID 17102637
- North P et al. (1990) The rejoining of double-strand breaks in DNA by human cell extracts. Nucleic Acids Res. PMID 2243768
- Kim ST et al. (2002) Involvement of the cohesin protein, Smc1, in Atm-dependent and independent responses to DNA damage. Genes Dev. PMID 11877376
- Kwak Y et al. (2013) Cyclin-dependent kinase 5 (Cdk5) regulates the function of CLOCK protein by direct phosphorylation. J Biol Chem. PMID 24235147
- Creasy CL et al. (1995) Cloning and characterization of a member of the MST subfamily of Ste20-like kinases. Gene. PMID 8566796
- Soung YH et al. (2006) Mutational analysis of proapoptotic caspase-9 gene in common human carcinomas. APMIS. PMID 16689829
- Falck J et al. (2001) The ATM-Chk2-Cdc25A checkpoint pathway guards against radioresistant DNA synthesis. Nature. PMID 11298456
- Rhéaume E et al. (1997) The large subunit of replication factor C is a substrate for caspase-3 in vitro and is cleaved by a caspase-3-like protease during Fas-mediated apoptosis. EMBO J. PMID 9351817
- Watrin E et al. (2009) The cohesin complex is required for the DNA damage-induced G2/M checkpoint in mammalian cells. EMBO J. PMID 19629043
- Moldoveanu T et al. (2006) The X-ray structure of a BAK homodimer reveals an inhibitory zinc binding site. Mol Cell. PMID 17157251
- Kerr JF et al. (1972) Apoptosis: a basic biological phenomenon with wide-ranging implications in tissue kinetics. Br J Cancer. PMID 4561027
- Ellis NA et al. (1995) The Bloom's syndrome gene product is homologous to RecQ helicases. Cell. PMID 7585968
- Lukas C et al. . PMID 15201865
- Wang, JY (2000) Regulation of cell death by the Abl tyrosine kinase. Oncogene. PMID 11114745
- Yuan ZM et al. (1997) Regulation of DNA damage-induced apoptosis by the c-Abl tyrosine kinase. Proc Natl Acad Sci USA. PMID 9037071
- Colicelli, J (2010) ABL tyrosine kinases: evolution of function, regulation, and specificity. Sci Signal. PMID 20841568
- Seelan RS et al. (2002) The human p73 promoter: characterization and identification of functional E2F binding sites. Neoplasia. PMID 11988839
- Chan EH et al. (2005) The Ste20-like kinase Mst2 activates the human large tumor suppressor kinase Lats1. Oncogene. PMID 15688006
- Zhang L et al. (2009) Efficient activation of p53 pathway in A549 cells exposed to L2, a novel compound targeting p53-MDM2 interaction. Anticancer Drugs. PMID 19579266
- Zakut-Houri R et al. (1985) Human p53 cellular tumor antigen: cDNA sequence and expression in COS cells. EMBO J. PMID 4006916
- Castro E et al. (2012) The role of BRCA1 and BRCA2 in prostate cancer. Asian J Androl. PMID 22522501
- Du Y et al. (2009) Streamline proteomic approach for characterizing protein-protein interaction network in a RAD52 protein complex. J Proteome Res. PMID 19338310
- Doyon Y et al. (2004) Structural and functional conservation of the NuA4 histone acetyltransferase complex from yeast to humans. Mol Cell Biol. PMID 14966270
- de Lange T (2005) Shelterin: the protein complex that shapes and safeguards human telomeres. Genes Dev. PMID 16166375
- Lin J et al. (2003) [Interactive pathway of ARF-mdm2-p53]. Ai Zheng. PMID 12654198
- Burbee DG et al. (2001) Epigenetic inactivation of RASSF1A in lung and breast cancers and malignant phenotype suppression. J Natl Cancer Inst. PMID 11333291
- Zinkel SS et al. (2005) A role for proapoptotic BID in the DNA-damage response. Cell. PMID 16122425
- Van der Schans GP et al. (1983) DNA strand break and rejoining in cultured human fibroblasts exposed to fast neutrons or gamma rays. Int J Radiat Biol Relat Stud Phys Chem Med. PMID 6602790
- Lee Bi BI et al. (2002) Molecular interactions of human Exo1 with DNA. Nucleic Acid Res. PMID 11842105
- Bauerschmidt C et al. (2011) Cohesin phosphorylation and mobility of SMC1 at ionizing radiation-induced DNA double-strand breaks in human cells. Exp Cell Res. PMID 21056556